Organism: Vagococcus entomophilus. Proteins placed by automatic annotation (unreviewed entries).

Member: tRNA (guanine(46)-N(7))-methyltransferase (EC 2.1.1.33). Genes: trmB (CBF30_06830, A0A430AGC5)
  guanosine(46) in tRNA + S-adenosyl-L-methionine = N(7)-methylguanosine(46) in tRNA + S-adenosyl-L-homocysteine [RHEA:42708]

Pathway: N(7)-methylguanine-tRNA biosynthesis (trna modification) in Vagococcus entomophilus.
